1,6-anhydro-N-acetylmuramate degradation in Aequoribacter fuscus

Class: Amino-sugar metabolism. Proteins placed by automatic annotation (unreviewed entries).

Member: anhydro-N-acetylmuramic acid kinase (EC 2.7.1.170). Genes: anmK (IMCC3088_306, F3L5M6)
  1,6-anhydro-N-acetyl-beta-muramate + ATP + H2O = N-acetyl-D-muramate 6-phosphate + ADP + H(+) [RHEA:24952]
